Organism: Crystallibacter crystallopoietes. Proteins placed by automatic annotation (unreviewed entries).

Other members. Genes: SAMN04489742_0498 (A0A1H0ZPZ3)

Pathway: dTDP-L-rhamnose biosynthesis (carbohydrate biosynthesis) in Crystallibacter crystallopoietes.
